Glyoxylate and dicarboxylate metabolism - Halomonas binhaiensis
KEGG pathway hbh00630
Organism: Halomonas binhaiensis (Prokaryotes > Bacteria > other Gammaproteobacteria > Halomonas)
Derived from the reference map by orthology, which does not show that the pathway is active here.
Class: Metabolism > Carbohydrate metabolism

## Glyoxylate cycle (module M00012, complete in this genome)
Step 1: Acetyl-CoA + Oxaloacetate <=> Citrate. Citrate + CoA <=> Acetyl-CoA + H2O + Oxaloacetate (R00351, EC 2.3.3.1). Catalysed by citrate synthase: gltA (E4T21_05570).
Step 2: Citrate <=> cis-Aconitate. Citrate <=> cis-Aconitate + H2O (R01325, EC 4.2.1.3). Catalysed by aconitate hydratase: acnA (E4T21_02875); aconitate hydratase 2 / 2-methylisocitrate dehydratase: acnB (E4T21_10775).
Step 3: cis-Aconitate <=> Isocitrate. Isocitrate <=> cis-Aconitate + H2O (R01900, EC 4.2.1.3). Catalysed by aconitate hydratase: acnA; aconitate hydratase 2 / 2-methylisocitrate dehydratase: acnB.
Step 4: Isocitrate => Glyoxylate. Isocitrate <=> Succinate + Glyoxylate (R00479, EC 4.1.3.1). Catalysed by isocitrate/methylisocitrate lyase: E4T21_05800.
Step 5: Acetyl-CoA + Glyoxylate <=> (S)-Malate. (S)-Malate + CoA <=> Acetyl-CoA + H2O + Glyoxylate (R00472, EC 2.3.3.9). Catalysed by malate synthase: E4T21_19710.
Step 6: (S)-Malate <=> Oxaloacetate. (S)-Malate + NAD+ <=> Oxaloacetate + NADH + H+ (R00342, EC 1.1.1.37). Catalysed by malate dehydrogenase: E4T21_04360.

## Further reactions
* Acetyl-CoA => Acetoacetyl-CoA. 2 Acetyl-CoA <=> CoA + Acetoacetyl-CoA (R00238, EC 2.3.1.9). Catalysed by acetyl-CoA C-acetyltransferase: E4T21_06930, E4T21_18910.
* Acetoacetyl-CoA => (R)-3-Hydroxybutanoyl-CoA. (R)-3-Hydroxybutanoyl-CoA + NADP+ <=> Acetoacetyl-CoA + NADPH + H+ (R01977, EC 1.1.1.36). Catalysed by acetoacetyl-CoA reductase: phbB (E4T21_18580).
* Propanoyl-CoA => (S)-Methylmalonyl-CoA. ATP + Propanoyl-CoA + HCO3- <=> ADP + Orthophosphate + (S)-Methylmalonyl-CoA (R01859, EC 6.4.1.3). Catalysed by acetyl-CoA/propionyl-CoA/long-chain acyl-CoA carboxylase, biotin carboxylase, biotin carboxyl carrier protein: E4T21_06190.
* 2-Phosphoglycolate => Glycolate. 2-Phosphoglycolate + H2O <=> Glycolate + Orthophosphate (R01334, EC 3.1.3.18). Catalysed by phosphoglycolate phosphatase: E4T21_05315, E4T21_07345.
* Glycolate + Oxygen <=> Glyoxylate + Hydrogen peroxide (R00475, EC 1.1.3.15). Catalysed by glycolate dehydrogenase FAD-linked subunit: glcD (E4T21_15860); glycolate dehydrogenase FAD-binding subunit: glcE (E4T21_15865); glycolate dehydrogenase iron-sulfur subunit: glcF (E4T21_15870).
* Glyoxylate + L-Glutamate => 2-Oxoglutarate + Glycine. Glycine + 2-Oxoglutarate <=> Glyoxylate + L-Glutamate (R00372, EC 2.6.1.44). Catalysed by alanine-glyoxylate transaminase / serine-glyoxylate transaminase / serine-pyruvate transaminase: E4T21_15820.
* Glyoxylate => Glycine. L-Alanine + Glyoxylate <=> Pyruvate + Glycine (R00369, EC 2.6.1.44). Catalysed by alanine-glyoxylate transaminase / serine-glyoxylate transaminase / serine-pyruvate transaminase: E4T21_15820.
* Glycine => L-Serine. 5,10-Methylenetetrahydrofolate + Glycine + H2O <=> Tetrahydrofolate + L-Serine (R00945, EC 2.1.2.1). Catalysed by glycine hydroxymethyltransferase: E4T21_03820, E4T21_04210.
* L-Serine + Glyoxylate <=> Hydroxypyruvate + Glycine (R00588, EC 2.6.1.45). Catalysed by alanine-glyoxylate transaminase / serine-glyoxylate transaminase / serine-pyruvate transaminase: E4T21_15820.
* Hydroxypyruvate => D-Glycerate. D-Glycerate + NAD+ <=> Hydroxypyruvate + NADH + H+ (R01388, EC 1.1.1.29, 1.1.1.81). Catalysed by glycerate dehydrogenase: E4T21_10095; glyoxylate/hydroxypyruvate reductase: E4T21_15350.
* Hydroxypyruvate => D-Glycerate. D-Glycerate + NADP+ <=> Hydroxypyruvate + NADPH + H+ (R01392, EC 1.1.1.79, 1.1.1.81). Catalysed by glyoxylate/hydroxypyruvate reductase: E4T21_15350.
* Glycine => Ammonia. Glycine + Tetrahydrofolate + NAD+ <=> 5,10-Methylenetetrahydrofolate + Ammonia + CO2 + NADH + H+ (R01221, EC 1.4.1.27). Catalysed by glycine cleavage system P protein (glycine dehydrogenase): gcvP (E4T21_10270); dihydrolipoyl dehydrogenase: lpdA (E4T21_05605); glycine cleavage system T protein (aminomethyltransferase): gcvT (E4T21_10255); glycine cleavage system H protein: gcvH (E4T21_10265).
* Glyoxylate => 2-Hydroxy-3-oxopropanoate. 2 Glyoxylate <=> 2-Hydroxy-3-oxopropanoate + CO2 (R00013, EC 4.1.1.47). Catalysed by tartronate-semialdehyde synthase: gcl (E4T21_15675).
* Formate <=> CO2. Formate + NAD+ <=> H+ + CO2 + NADH (R00519, EC 1.17.1.9). Catalysed by formate dehydrogenase major subunit: fdhF (E4T21_03765), E4T21_09390, fdhF (E4T21_12740); formate dehydrogenase iron-sulfur subunit: E4T21_09385, E4T21_12745; formate dehydrogenase subunit gamma: E4T21_09380, E4T21_12750; formate dehydrogenase beta subunit: E4T21_03760.
* Glycolaldehyde <=> Glycolate. Glycolaldehyde + NAD+ + H2O <=> Glycolate + NADH + H+ (R01333, EC 1.2.1.21). Catalysed by lactaldehyde dehydrogenase / glycolaldehyde dehydrogenase: E4T21_09570, aldA (E4T21_09955).
* Glycolate <=> Glyoxylate. Glycolate + NADP+ <=> Glyoxylate + NADPH + H+ (R00465, EC 1.1.1.79). Catalysed by glyoxylate/hydroxypyruvate reductase: E4T21_15350.
* Glycolate => Glyoxylate. Glycolate + Acceptor <=> Glyoxylate + Reduced acceptor (R00476, EC 1.1.99.14). Catalysed by glycolate dehydrogenase FAD-linked subunit: glcD; glycolate dehydrogenase FAD-binding subunit: glcE; glycolate dehydrogenase iron-sulfur subunit: glcF.
* Glycolate <=> Glyoxylate. Glycolate + NAD+ <=> Glyoxylate + NADH + H+ (R00717, EC 1.1.1.29). Catalysed by glycerate dehydrogenase: E4T21_10095.
* L-Glutamate => L-Glutamine. ATP + L-Glutamate + Ammonia <=> ADP + Orthophosphate + L-Glutamine (R00253, EC 6.3.1.2). Catalysed by glutamine synthetase: E4T21_11655, E4T21_11720, glnA (E4T21_19880).
* Hydroxypyruvate <=> 2-Hydroxy-3-oxopropanoate (R01394, EC 5.3.1.22). Catalysed by hydroxypyruvate isomerase: E4T21_05005, hyi (E4T21_15670), E4T21_17630.
* D-Glycerate <=> 2-Hydroxy-3-oxopropanoate. D-Glycerate + NAD+ <=> 2-Hydroxy-3-oxopropanoate + NADH + H+ (R01745, EC 1.1.1.60). Catalysed by 2-hydroxy-3-oxopropionate reductase: E4T21_15665.
* D-Glycerate <=> 2-Hydroxy-3-oxopropanoate. D-Glycerate + NADP+ <=> 2-Hydroxy-3-oxopropanoate + NADPH + H+ (R01747, EC 1.1.1.60). Catalysed by 2-hydroxy-3-oxopropionate reductase: E4T21_15665.
* D-Glycerate => 2-Phospho-D-glycerate. D-Glycerate + ATP <=> 2-Phospho-D-glycerate + ADP (R08572, EC 2.7.1.165). Catalysed by glycerate 2-kinase: E4T21_00935, E4T21_01570.
* Acetate => Acetyl-CoA. ATP + Acetate + CoA <=> AMP + Diphosphate + Acetyl-CoA (R00235, EC 6.2.1.1). Catalysed by acetyl-CoA synthetase: E4T21_06940, acs (E4T21_16055).
* 4-Hydroxy-2-oxoglutarate <=> Pyruvate + Glyoxylate (R00470, EC 4.1.3.42). Catalysed by 2-dehydro-3-deoxyphosphogluconate aldolase / (4S)-4-hydroxy-2-oxoglutarate aldolase: E4T21_04000.
* N-Formylderivatives => Formate. 10-Formyltetrahydrofolate + H2O <=> Formate + Tetrahydrofolate (R00944, EC 3.5.1.10). Catalysed by formyltetrahydrofolate deformylase: purU (E4T21_03845), purU (E4T21_11340).
* meso-Tartaric acid <=> 2-Hydroxy-3-oxosuccinate. meso-Tartaric acid + NAD+ <=> 2-Hydroxy-3-oxosuccinate + NADH + H+ (R02545, EC 1.1.1.93). Catalysed by tartrate dehydrogenase/decarboxylase / D-malate dehydrogenase: E4T21_15910.
* (R,R)-Tartaric acid <=> 2-Hydroxy-3-oxosuccinate. (R,R)-Tartaric acid + NAD+ <=> 2-Hydroxy-3-oxosuccinate + NADH + H+ (R06180, EC 1.1.1.93). Catalysed by tartrate dehydrogenase/decarboxylase / D-malate dehydrogenase: E4T21_15910.

## Modules complete in this genome
* Glyoxylate cycle (M00012)
* Glycine cleavage system (M00621)
